Organism: Alicycliphilus denitrificans K601. Proteins placed by automatic annotation (unreviewed entries).

Sub-pathway: 7,8-dihydroneopterin triphosphate from GTP
Step 1 of 1: GTP cyclohydrolase I (EC 3.5.4.16). Genes: Alide2_0927 (F4G8R1)
  GTP + H2O = 7,8-dihydroneopterin 3'-triphosphate + formate + H(+) [RHEA:17473]

Pathway: 7,8-dihydroneopterin triphosphate biosynthesis (cofactor biosynthesis) in Alicycliphilus denitrificans K601.
